# RNA biosynthesis > transcriptional regulation > phosphatase-type transcription factor (DBP)

Organism: Magnolia biondii
Source: MapMan bin assignment (PLAZA 5.0)

Genes assigned to this bin (6):
- MBI04_g08376_MAGBIO
- MBI05_g28695_MAGBIO
- MBI08_g37959_MAGBIO
- MBI15_g25664_MAGBIO
- MBI18_g36463_MAGBIO
- MBI19_g32703_MAGBIO

Identifier: 15.5.36
Parent bin: RNA biosynthesis > transcriptional regulation
